Antigen processing and presentation - Arvicanthis niloticus (African grass rat)
KEGG pathway anu04612
Organism: Arvicanthis niloticus (African grass rat) (Eukaryotes > Animals > Mammals > Rodents)
Genes are placed on KEGG's reference pathway by orthology. The organism may not use every step.
Class: Organismal Systems > Immune system

## Interactions and regulation (reference wiring, genes placed by orthology)
* Ifng activates Psme1/Psme2/Psme3.
* Tnf activates Psme1/Psme2/Psme3.
* Tapbp binds 117701609 [MHC1] group (117701609 [MHC1], 117701710 [MHC1], 117702316 [MHC1], 117702317 [MHC1], 117724191 [MHC1], 117724193 [MHC1], 117724194 [MHC1], 117724195 [MHC1], 117724198 [MHC1], 117724199 [MHC1], 117724200 [MHC1], 117724203 [MHC1], 117724204 [MHC1], 117724206 [MHC1], 117724208 [MHC1], 117724209 [MHC1], 117724217 [MHC1], 117724218 [MHC1], 117724232 [MHC1], 117724273 [MHC1], 117724288 [MHC1], 117724289 [MHC1], 117724290 [MHC1], 117724484 [MHC1], 117724820 [MHC1], 117724821 [MHC1], 117724824 [MHC1], 117724825 [MHC1], 117724936 [MHC1]) and Tap1/Tap2.
* 117701609 [MHC1] group changes state to 117701609 [MHC1] group.
* 117701609 [MHC1] group activates 117715444 [KLRD1].
* Cd8a/Cd8b binds 117701609 [MHC1] group.
* Lgmn activates Cd74.
* Cd74 changes state to Cd74.
* Ctsb/Ctsv/Ctss activates Cd74.
* 117724116 [MHC2] group (117724116 [MHC2], 117724153 [MHC2], 117724155 [MHC2], 117724265 [MHC2], 117724266 [MHC2], 117724267 [MHC2], 117724439 [MHC2], 117724491 [MHC2], 117724498 [MHC2], 117724568 [MHC2], 117724845 [MHC2], 117724929 [MHC2], 117724945 [MHC2], 117724946 [MHC2]) activates Cd74.
* Cd4 binds 117724116 [MHC2] group.
* Ciita activates Rfx5/Rfxank/Rfxap, Creb1 and Nfya/Nfyb/Nfyc.
* 117724116 [MHC2] group changes state to 117724116 [MHC2] group.

## Genes
* Ctsb (117705316): cathepsin B [K01363; EC 3.4.22.1]
* Ctsv (117713897): cathepsin L2 [K01365; EC 3.4.22.15]
* Ctss (117707492): cathepsin S [K01368; EC 3.4.22.27]
* Lgmn (143436855): legumain [K01369; EC 3.4.22.34]
* Tnf (117724681): tumor necrosis factor isoform X1 [K03156]
* Hspa8 (117698957): heat shock cognate 71 kDa protein [K03283]
* 117705832: heat shock cognate 71 kDa protein-like [K03283]
* Hspa6 (117712747): LOW QUALITY PROTEIN: heat shock 70 kDa protein 6 [K03283]
* 117724403: heat shock 70 kDa protein 1A [K03283]
* Hspa1a (117724405): heat shock 70 kDa protein 1A [K03283]
* Hspa1l (117724950): heat shock 70 kDa protein 1-like [K03283]
* 117724951: heat shock 70 kDa protein 1A [K03283]
* Hspa8 (143439043): heat shock cognate 71 kDa protein [K03283]
* 117694347: LOW QUALITY PROTEIN: heat shock protein HSP 90-beta-like [K04079]
* 117695077: LOW QUALITY PROTEIN: heat shock protein HSP 90-beta-like [K04079]
* Hsp90aa1 (117697557): heat shock protein HSP 90-alpha [K04079]
* 117721709: heat shock protein HSP 90-beta-like [K04079]
* Hsp90ab1 (117722670): heat shock protein HSP 90-beta [K04079]
* Hsp90aa1 (143436766): heat shock protein HSP 90-alpha [K04079]
* Ifng (117696651): interferon gamma [K04687]
* Ifng (143435727): interferon gamma [K04687]
* Tap1 (117724686): antigen peptide transporter 1 [K05653; EC 7.4.2.14]
* Tap2 (117724741): antigen peptide transporter 2 [K05654; EC 7.4.2.14]
* Creb1 (117705049): cyclic AMP-responsive element-binding protein 1 isoform X1 [K05870]
* Cd4 (117715411): T-cell surface glycoprotein CD4 [K06454]
* Cd8a (117715602): T-cell surface glycoprotein CD8 alpha chain [K06458]
* Cd8b (117715567): T-cell surface glycoprotein CD8 beta chain [K06459]
* Cd74 (117719839): HLA class II histocompatibility antigen gamma chain isoform X1 [K06505]
* 117715444: natural killer cells antigen CD94-like [K06516]
* Psme1 (117706077): proteasome activator subunit 1 (PA28 alpha) [K06696]
* Psme2 (117705287): proteasome activator subunit 2 (PA28 beta) [K06697]
* Psme3 (117710898): proteasome activator subunit 3 (PA28 gamma) [K06698]
* 117701609: H-2 class I histocompatibility antigen, D-P alpha chain-like isoform X1 [K06751]
* 117701710: H-2 class I histocompatibility antigen, L-D alpha chain-like isoform X1 [K06751]
* 117702316: H-2 class I histocompatibility antigen, Q10 alpha chain-like [K06751]
* 117702317: H-2 class I histocompatibility antigen, D-37 alpha chain-like isoform X1 [K06751]
* 117724191: H-2 class I histocompatibility antigen, D-K alpha chain-like isoform X1 [K06751]
* 117724193: H-2 class I histocompatibility antigen, D-B alpha chain-like isoform X1 [K06751]
* 117724194: H-2 class I histocompatibility antigen, Q10 alpha chain-like isoform X1 [K06751]
* 117724195: H-2 class I histocompatibility antigen, D-P alpha chain-like isoform X1 [K06751]
* 117724198: LOW QUALITY PROTEIN: H-2 class I histocompatibility antigen, L-D alpha chain-like [K06751]
* 117724199: H-2 class I histocompatibility antigen, D-P alpha chain-like isoform X1 [K06751]
* 117724200: H-2 class I histocompatibility antigen, D-B alpha chain-like [K06751]
* 117724203: H-2 class I histocompatibility antigen, D-B alpha chain-like isoform X1 [K06751]
* 117724204: H-2 class I histocompatibility antigen, D-P alpha chain-like isoform X1 [K06751]
* 117724206: H-2 class I histocompatibility antigen, D-P alpha chain-like isoform X1 [K06751]
* 117724208: saoe class I histocompatibility antigen, A alpha chain-like [K06751]
* 117724209: H-2 class I histocompatibility antigen, L-D alpha chain-like isoform X1 [K06751]
* 117724217: H-2 class I histocompatibility antigen, Q7 alpha chain-like isoform X1 [K06751]
* 117724218: saoe class I histocompatibility antigen, A alpha chain-like [K06751]
* 117724232: H-2 class I histocompatibility antigen, alpha chain-like [K06751]
* 117724273: H-2 class I histocompatibility antigen, Q7 alpha chain-like [K06751]
* 117724288: class I histocompatibility antigen, Gogo-B*0102 alpha chain-like [K06751]
* 117724289: class I histocompatibility antigen, Gogo-B*0102 alpha chain-like [K06751]
* 117724290: popy Class I histocompatibility antigen, A-1 alpha chain-like [K06751]
* 117724484: H-2 class I histocompatibility antigen, L-D alpha chain-like isoform X1 [K06751]
* 117724820: H-2 class I histocompatibility antigen, D-K alpha chain-like isoform X1 [K06751]
* 117724821: H-2 class I histocompatibility antigen, Q10 alpha chain-like isoform X1 [K06751]
* 117724824: H-2 class I histocompatibility antigen, alpha chain-like [K06751]
* 117724825: H-2 class I histocompatibility antigen, Q10 alpha chain-like isoform X1 [K06751]
* 117724936: saoe class I histocompatibility antigen, A alpha chain-like [K06751]
* 117724116: class II histocompatibility antigen, M alpha chain [K06752]
* 117724153: rano class II histocompatibility antigen, D-1 beta chain-like isoform X1 [K06752]
* 117724155: H-2 class II histocompatibility antigen, I-E beta chain [K06752]
* 117724265: HLA class II histocompatibility antigen, DP beta 1 chain-like [K06752]
* 117724266: rano class II histocompatibility antigen, B-1 beta chain-like [K06752]
* 117724267: H-2 class II histocompatibility antigen, E-U alpha chain [K06752]
* 117724439: H-2 class II histocompatibility antigen, E-U alpha chain-like [K06752]
* 117724491: HLA class II histocompatibility antigen, DO alpha chain [K06752]
* 117724498: RLA class II histocompatibility antigen, DP alpha-1 chain [K06752]
* 117724568: H-2 class II histocompatibility antigen, I-E alpha chain-like [K06752]
* 117724845: class II histocompatibility antigen, M beta 1 chain [K06752]
* 117724929: HLA class II histocompatibility antigen, DO beta chain [K06752]
* 117724945: H-2 class II histocompatibility antigen, A beta chain [K06752]
* 117724946: H-2 class II histocompatibility antigen, A-R alpha chain-like [K06752]
* Canx (117710640): calnexin [K08054]
* B2m (117702602): beta-2-microglobulin [K08055]
* Pdia3 (117703576): protein disulfide-isomerase A3 [K08056; EC 5.3.4.1]
* 117708852: calreticulin [K08057]
* Calr (117723082): calreticulin [K08057]
* Tapbp (117724483): tapasin [K08058]
* Ifi30 (117721260): interferon, gamma-inducible protein 30 [K08059]
* Ciita (117711172): MHC class II transactivator isoform X1 [K08060; EC 2.7.11.1]
* Rfx5 (117707143): DNA-binding protein RFX5 isoform X2 [K08061]
* Rfxank (117721485): regulatory factor X-associated ankyrin-containing protein [K08062]
* Rfxap (117707613): regulatory factor X-associated protein [K08063]
* Nfya (117722239): nuclear transcription factor Y subunit alpha isoform X1 [K08064]
* Nfyb (143436027): nuclear transcription factor Y subunit beta isoform X1 [K08065]
* Nfyc (117708596): nuclear transcription factor Y subunit gamma isoform X2 [K08066]
* Hspa4 (117710038): heat shock 70 kDa protein 4 [K09489]
* Hspa5 (117703982): endoplasmic reticulum chaperone BiP [K09490; EC 5.6.1.10]
* Hspa2 (117697128): heat shock 70kDa protein 2 [K26598]
* Hspa2 (143437082): heat shock-related 70 kDa protein 2 [K26598]
* Tapbpl (117714855): tapasin-related protein [K28445]
